Afg2b
Organism: Rattus norvegicus (translated from human by orthology)
Evidence: text mining, prediction, high-throughput screens or automatic expansion of pathway diagrams; not curated as such by hand
Identifier: D4A2B7
Protein name: ATPase family gene 2 protein homolog B

Text-mined or predicted regulation:
- Transcription factors without a cited paper, each regulates transcription of Afg2b: A0A8I5ZMQ8, E2f4, Ets1, Fos, Gata2, Spi1 [PAZAR, DoRothEA confidence D]; A6IQQ6 [ReMap, DoRothEA confidence D]